Lipoprotein biosynthesis (diacylglyceryl transfer) in Pseudoduganella namucuonensis

Class: Protein modification. Proteins placed by automatic annotation (unreviewed entries).

Member: phosphatidylglycerol--prolipoprotein diacylglyceryl transferase (EC 2.5.1.145). Genes: lgt (SAMN05216552_100247, A0A1I7FHR8)
  L-cysteinyl-[prolipoprotein] + a 1,2-diacyl-sn-glycero-3-phospho-(1'-sn-glycerol) = an S-1,2-diacyl-sn-glyceryl-L-cysteinyl-[prolipoprotein] + sn-glycerol 1-phosphate + H(+) [RHEA:56712]
